A KEGG organism pathway
Organism: Campylobacter rectus (Prokaryotes > Bacteria > Campylobacterota > Campylobacter)
Derived from the reference map by orthology, which does not show that the pathway is active here.

Reactions:
  (Z)-But-2-ene-1,2,3-tricarboxylate <=> (2S,3R)-3-Hydroxybutane-1,2,3-tricarboxylate. (2S,3R)-3-Hydroxybutane-1,2,3-tricarboxylate <=> (Z)-But-2-ene-1,2,3-tricarboxylate + H2O (R04425, EC 4.2.1.99). Catalysed by aconitate hydratase 2 / 2-methylisocitrate dehydratase: acnB (CRECT_1257).
  Propanoyl phosphate <=> Propanoyl-CoA. Propanoyl-CoA + Orthophosphate <=> Propanoyl phosphate + CoA (R00921, EC 2.3.1.8). Catalysed by phosphate acetyltransferase: pta (CRECT_1157).
  Propanoate <=> Propanoyl phosphate. ATP + Propanoate <=> ADP + Propanoyl phosphate (R01353, EC 2.7.2.1). Catalysed by acetate kinase: ackA (CRECT_1158).
  Acetyl-CoA => Malonyl-CoA. ATP + Acetyl-CoA + HCO3- <=> ADP + Orthophosphate + Malonyl-CoA (R00742, EC 6.4.1.2). Catalysed by acetyl-CoA carboxylase, biotin carboxylase subunit: accC (CRECT_0245); acetyl-CoA carboxylase carboxyl transferase subunit alpha: accA (CRECT_1794); acetyl-CoA carboxylase carboxyl transferase subunit beta: accD (CRECT_1973); acetyl-CoA carboxylase biotin carboxyl carrier protein: accB (CRECT_0244).

Compounds on the reference map, across all species:
Acetyl-CoA; Succinate; Thiamin diphosphate; Malonyl-CoA; Succinyl-CoA; beta-Alanine; Propanoyl-CoA; 2-Oxobutanoate; Glycerone phosphate; Propanoate; (S)-Lactate; 3-Oxopropanoate; (S)-Lactaldehyde; Propanal; Acrylic acid; Methylglyoxal; Propane-1,2-diol; (S)-Methylmalonyl-CoA; Propynoate; Lactoyl-CoA; Propenoyl-CoA; 3-Hydroxypropanoate; (R)-Methylmalonyl-CoA; Methylmalonate; 2-Methylcitrate; beta-Alanyl-CoA; Propanoyl phosphate; (Z)-But-2-ene-1,2,3-tricarboxylate; (2S,3R)-3-Hydroxybutane-1,2,3-tricarboxylate; Hydroxyacetone; 3-Hydroxypropionyl-CoA; Propane-1-ol; Propionyladenylate; 2-Hydroxybutanoic acid; 3-Oxopropionyl-CoA; (S)-Methylmalonate semialdehyde; Enzyme N6-(lipoyl)lysine; Enzyme N6-(dihydrolipoyl)lysine; 2-(alpha-Hydroxypropyl)thiamine diphosphate; Enzyme N6-(S-propyldihydrolipoyl)lysine; 2-Methyl-trans-aconitate

The pathway described above: Propanoate metabolism - Campylobacter rectus
KEGG pathway crx00640
Class: Metabolism > Carbohydrate metabolism

Related pathways:
  Glycolysis / Gluconeogenesis; Citrate cycle (TCA cycle); Glycine, serine and threonine metabolism; Cysteine and methionine metabolism; Valine, leucine and isoleucine degradation; beta-Alanine metabolism; Pyruvate metabolism; C5-Branched dibasic acid metabolism; Pantothenate and CoA biosynthesis
